MapMan bin: RNA processing > organelle machinery > plastidial mRNA stabilisation > ribonucleoprotein (CP31)
Species: Trochodendron aralioides
Database: MapMan bin assignment (PLAZA 5.0)
Identifier: 16.11.2.2
Parent bin: RNA processing > organelle machinery > plastidial mRNA stabilisation

Genes assigned to this bin (4):
TAR371G0725, TAR374G0833, TAR622G0777, TAR629G0580
